D-glycero-D-manno-heptose 7-phosphate biosynthesis in Thermovibrio guaymasensis

Class: Carbohydrate biosynthesis. Proteins placed by automatic annotation (unreviewed entries).

Sub-pathway: D-glycero-alpha-D-manno-heptose 7-phosphate and D-glycero-beta-D-manno-heptose 7-phosphate from sedoheptulose 7-phosphate
Step 1 of 1: D-sedoheptulose-7-phosphate isomerase (EC 5.3.1.28). Genes: gmhA (C7457_0281, A0A420W7V8)
  2 D-sedoheptulose 7-phosphate = D-glycero-alpha-D-manno-heptose 7-phosphate + D-glycero-beta-D-manno-heptose 7-phosphate [RHEA:27489]
